Organism: Zostera marina
Source: MapMan bin assignment (PLAZA 5.0)

ER (ERQC) machinery (20):
Zosma05g08650 Zosma04g06940 Zosma04g24030 Zosma06g22060 Zosma03g15330 Zosma03g04180 Zosma03g06340 Zosma06g25970 Zosma01g18440 Zosma03g04590 Zosma01g06540 Zosma04g19450 Zosma01g06530 Zosma05g08930 Zosma06g03920 Zosma03g32010 Zosma06g18560 Zosma01g22720 Zosma06g21400 Zosma03g11820

Ribosome-associated chaperone activities (6):
Zosma01g40240, Zosma02g03090, Zosma03g20960, Zosma04g02590, Zosma04g20750, Zosma06g21900

Mitochondrial Hsp70 chaperone system (5):
Zosma02g05010, Zosma03g26320, Zosma04g20740, Zosma05g11700, Zosma06g04520

Plastidial Hsp70 chaperone system (5):
Zosma03g35760, Zosma05g19220, Zosma01g40600, Zosma01g40610, Zosma06g14330

Cytosolic Hsp70 chaperone system (13):
Zosma01g23610, Zosma01g25470, Zosma01g30150, Zosma01g32440, Zosma01g35340, Zosma02g16180, Zosma02g19180, Zosma02g21600, Zosma02g21760, Zosma03g01570, Zosma03g20580, Zosma03g23080, Zosma05g33460

Hsp90 chaperone system (8):
Zosma01g03830, Zosma01g27280, Zosma01g27380, Zosma03g35240, Zosma05g03770, Zosma05g33020, Zosma06g17720, Zosma06g23000

Hsp60 chaperone system (13):
Zosma01g22470, Zosma05g33670, Zosma03g23580, Zosma01g09680, Zosma01g30730, Zosma06g21810, Zosma04g16980, Zosma01g09630, Zosma03g29030, Zosma01g27480, Zosma06g05600, Zosma06g18290, Zosma03g26570

SmallHsp holdase chaperone activities (1):
Zosma06g18220

MapMan bin: Protein homeostasis > protein quality control
Identifier: 19.1
Parent bin: Protein homeostasis
Child terms with annotated genes: Protein homeostasis > protein quality control > ER Quality Control (ERQC) machinery (20); Protein homeostasis > protein quality control > ribosome-associated chaperone activities (6); Protein homeostasis > protein quality control > mitochondrial Hsp70 chaperone system (5); Protein homeostasis > protein quality control > plastidial Hsp70 chaperone system (5); Protein homeostasis > protein quality control > cytosolic  Hsp70 chaperone system (13); Protein homeostasis > protein quality control > Hsp90 chaperone system (8); Protein homeostasis > protein quality control > Hsp60 chaperone system (13); Protein homeostasis > protein quality control > smallHsp holdase chaperone activities (1)
